Reactions with no subsystem in Chryseobacterium palustre DSM 21579
Subsystem of EMBL GEMs Chryseobacterium palustre DSM 21579, a genome-scale metabolic model of Chryseobacterium palustre DSM 21579. It holds 15 reactions and 9 genes.

- Arsenate + Reduced thioredoxin -> Arsenite + H2O + Oxidized thioredoxin in the cytosol. Arsenate reductase (thioredoxin) (EC 1.20.4.4), encoded by WP_027376108.1.
- 2 S-Adenosyl-L-methionine + Coproporphyrinogen III + 2 NADPH + 2 Ferredoxin (oxidized form 4:2) -> 2 CO2 + 2 5'-Deoxyadenosine + 2 H+ + 2 L-Methionine + 2 NADP+ + Protoporphyrinogen IX + 2 Ferredoxin (reduced form 4:2) in the cytosol. Oxygen Independent coproporphyrinogen-III oxidase, encoded by WP_084466356.1.
- 0.000215957 10-Formyltetrahydrofolate + 0.497466 L-Alanine + 0.000215957 S-Adenosyl-L-methionine + 0.286451 L-Arginine + 0.233442 L-Asparagine + 0.233442 L-Aspartate + 52.4155 ATP + 0.00504062 Calcium + 0.00504062 Chloride + 0.000557809 CoA + 9.68419e-05 Co2+ + 0.129292 CTP + 0.000686609 Cu2+ + 0.0886878 L-Cysteine + 0.0253397 DATP + 0.0261638 DCTP + 0.0261638 DGTP + 0.0253397 DTTP + 0.000215957 FAD + 0.00650293 Fe2+ + 0.00756142 Fe3+ + 0.254849 L-Glutamine + 0.254849 L-Glutamate + 0.59329 Glycine + 0.208303 GTP + 47.0666 H2O + 0.0917461 L-Histidine + 0.281354 L-Isoleucine + 0.189029 Potassium + 0.436303 L-Leucine + 0.332324 L-Lysine + 0.148832 L-Methionine + 0.00840103 Magnesium + 0.000215957 5,10-Methylenetetrahydrofolate + 0.000669178 Mn2+ + 9.68419e-05 Menaquinol 8 + 0.00177318 NAD+ + 0.000432883 NADP+ + 0.179414 L-Phenylalanine + 0.214074 L-Proline + 0.000215957 Pyridoxal 5'-phosphate + 0.000215957 Riboflavin + 0.208977 L-Serine + 0.004201 Sulfate + 0.000215957 5,6,7,8-Tetrahydrofolate + 0.000215957 Thiamine diphosphate + 0.245675 L-Threonine + 0.0550478 L-Tryptophan + 0.133541 L-Tyrosine + 0.0968419 Undecaprenyl-diphospho-N-acetylmuramoyl-(N-acetylglucosamine)-L-ala-D-glu-meso-2,6-diaminopimeloyl-D-ala-D-ala + 0.139553 UTP + 0.409798 L-Valine + 0.000330231 Zinc -> 52.2462 ADP + 52.2462 H+ + 52.242 Phosphate + 0.749462 Diphosphate in the cytosol. Biomass reaction, no gene assigned.
- (S)-3-Hydroxydodecanoyl-CoA <-> H2O + Trans Dodec 2 enoyl CoA in the cytosol. 3 hydroxyacyl CoA dehydratase  3 hydroxydodecanoyl CoA, no gene assigned.
- Oxidized glutathione + 2 H2O <-> 2 Reduced glutathione + Hydrogen peroxide in the extracellular space. Glutathione peroxidase, encoded by WP_027376262.1.
- Acetoacetyl-CoA + H+ + NADH <-> NAD+ + S 3 Hydroxybutyryl CoA in the cytosol. 3 hydroxyacyl CoA dehydrogenase  acetoacetyl CoA, encoded by WP_027378032.1 or WP_027378070.1.
- S 3 Hydroxybutyryl CoA <-> Crotonoyl-CoA + H2O in the cytosol. 3 hydroxyacyl CoA dehydratase  3 hydroxybutanoyl CoA, no gene assigned.
- Acetoacetyl-CoA + Acetyl-CoA + H2O -> CoA + H+ + Hydroxymethylglutaryl CoA in the cytosol. Hydroxymethylglutaryl CoA synthase (ir) (EC 2.3.3.10), no gene assigned.
- 2 H+ + 2 NADPH + Hydroxymethylglutaryl CoA -> CoA + 2 NADP+ + R Mevalonate in the cytosol. Hydroxymethylglutaryl CoA reductase (ir) (EC 1.1.1.34), encoded by WP_027376144.1.
- Nicotinate D-ribonucleotide + Diphosphate <-> H+ + Nicotinate + 5-Phospho-alpha-D-ribose 1-diphosphate in the cytosol. Nicotinate phosphoribosyltransferase, no gene assigned.
- 3-Phospho-D-glyceroyl phosphate + ADP <-> 3-Phospho-D-glycerate + ATP in the cytosol. Phosphoglycerate kinase, encoded by WP_027376842.1.
- 3-Phospho-D-glycerate <-> D-Glycerate 2-phosphate in the cytosol. Phosphoglycerate mutase (EC 5.4.2.12), encoded by WP_027377271.1.
- 2 Reduced glutathione + S-Sulfo-L-cysteine <-> L-Cysteine + Oxidized glutathione + H+ + Sulfite in the cytosol. SCYSSL, no gene assigned.
- L-Cysteine + O-Succinyl-L-homoserine -> H+ + Succinate + L Cystathionine in the cytosol. O succinylhomoserine lyase  L cysteine, no gene assigned.
- H2O + L Cystathionine -> 2-Oxobutanoate + L-Cysteine + Ammonium in the cytosol. Cystathionine g lyase, encoded by WP_027377124.1.

Genes: WP_027376108.1, WP_084466356.1, WP_027377124.1, WP_027376262.1, WP_027378032.1, WP_027378070.1, WP_027376144.1, WP_027376842.1, WP_027377271.1